Pyruvate metabolism in Bacillus pseudomycoides 219298
Subsystem of AGORA2 Bacillus pseudomycoides 219298, a genome-scale metabolic model of Bacillus pseudomycoides 219298, version 2.01. It holds 17 reactions and 23 genes.

- Aminoacetaldehyde + H2O + NAD+ ⇌ Glycine + 2 H+ + NADH in the cytosol. aldehyde dehydrogenase (aminoacetaldehyde, nad[c]) (EC 1.2.1.3), encoded by Bacillus_pseudomycoides_219298__.RAST.CDS.3982 or Bacillus_pseudomycoides_219298__.RAST.CDS.5129 or Bacillus_pseudomycoides_219298__.RAST.CDS.579. MetaNetX MNXR27865.
- CO2 + NADH + Succinyl-CoA → 2-Oxoglutarate + CoA + NAD+ in the cytosol. 2-Oxogluterate synthase (EC 1.2.4.2, 1.8.1.4, 2.3.1.61), encoded by Bacillus_pseudomycoides_219298__.RAST.CDS.3935 or Bacillus_pseudomycoides_219298__.RAST.CDS.3934. MetaNetX MNXR595.
- D-Glyceraldehyde + H+ + NADH ⇌ Glycerol + NAD+ in the cytosol. alcohol dehydrogenase (glycerol) (EC 1.1.1.1), encoded by Bacillus_pseudomycoides_219298__.RAST.CDS.1537 or Bacillus_pseudomycoides_219298__.RAST.CDS.1736. MetaNetX MNXR68334.
- butanol + NAD+ ⇌ Butanal + H+ + NADH in the cytosol. alcohol dehydrogenase (butanol) (EC 1.1.1.-), encoded by Bacillus_pseudomycoides_219298__.RAST.CDS.747 and unknown gene. MetaNetX MNXR15352.
- 2 Ferricytochrome c + L-lactate → 2 Ferrocytochrome C + 2 H+ + Pyruvate in the cytosol. L-Lactate dehydrogenase, irreversible, encoded by Bacillus_pseudomycoides_219298__.RAST.CDS.2045 or Bacillus_pseudomycoides_219298__.RAST.CDS.2167 or Bacillus_pseudomycoides_219298__.RAST.CDS.4568.
- CoA + Pyruvate → Acetyl-CoA + Formate in the cytosol. pyruvate formate lyase (EC 2.3.1.54), encoded by Bacillus_pseudomycoides_219298__.RAST.CDS.3134 or Bacillus_pseudomycoides_219298__.RAST.CDS.3135. MetaNetX MNXR4175.
- Acetaldehyde + CoA + NAD+ ⇌ Acetyl-CoA + H+ + NADH in the cytosol. acetaldehyde dehydrogenase (acetylating) (EC 1.2.1.10), encoded by Bacillus_pseudomycoides_219298__.RAST.CDS.1537. MetaNetX MNXR353.
- Acetyl-CoA + Carboxybiotin-carboxyl-carrier protein → Holocarboxylase (biotin covalent bound to Lys residue of apoC) + Malonyl-CoA in the cytosol. Acetyl-CoA:carbon-dioxide ligase (ADP-forming) (EC 6.4.1.2), encoded by Bacillus_pseudomycoides_219298__.RAST.CDS.1766 and Bacillus_pseudomycoides_219298__.RAST.CDS.1765. MetaNetX MNXR48676.
- Acetyl-CoA + phosphate ⇌ Acetyl phosphate + CoA in the cytosol. phosphotransacetylase (EC 2.3.1.8), encoded by Bacillus_pseudomycoides_219298__.RAST.CDS.2569. MetaNetX MNXR4502.
- Acetate + ATP ⇌ Acetyl phosphate + ADP in the cytosol. acetate kinase (EC 2.7.2.1), encoded by Bacillus_pseudomycoides_219298__.RAST.CDS.1808. MetaNetX MNXR390.
- H2O + Pyruvate + Ubiquinone-8 → Acetate + CO2 + Ubiquinol-8 in the cytosol. pyruvate oxidase (EC 1.2.2.2), encoded by Bacillus_pseudomycoides_219298__.RAST.CDS.5122. MetaNetX MNXR55841.
- H+ + Pyruvate → Acetaldehyde + CO2 in the cytosol. pyruvate decarboxylase (EC 4.1.1.1), encoded by Bacillus_pseudomycoides_219298__.RAST.CDS.4845. MetaNetX MNXR4550.
- L-lactate + Ubiquinone-8 → Pyruvate + Ubiquinol-8 in the cytosol. L-Lactate dehydrogenase (ubiquinone) (EC 1.1.2.3), encoded by Bacillus_pseudomycoides_219298__.RAST.CDS.2045 or Bacillus_pseudomycoides_219298__.RAST.CDS.2167 or Bacillus_pseudomycoides_219298__.RAST.CDS.4568. MetaNetX MNXR55668.
- L-lactate + Menaquinone 8 → Menaquinol 8 + Pyruvate in the cytosol. L-Lactate dehydrogenase (menaquinone) (EC 1.1.2.3), encoded by Bacillus_pseudomycoides_219298__.RAST.CDS.2167 or Bacillus_pseudomycoides_219298__.RAST.CDS.4568 or Bacillus_pseudomycoides_219298__.RAST.CDS.2045. MetaNetX MNXR69304.
- L-malate + NADP+ → CO2 + NADPH + Pyruvate in the cytosol. Malic Enzyme (NADP) (EC 1.1.1.40), encoded by Bacillus_pseudomycoides_219298__.RAST.CDS.1768 or Bacillus_pseudomycoides_219298__.RAST.CDS.3215. Rhea 18256; KEGG R00216; MetaNetX MNXR101443.
- Dihydroxyacetone phosphate → methylglyoxal + phosphate in the cytosol. Methylglyoxal Synthase (EC 4.2.3.3), encoded by Bacillus_pseudomycoides_219298__.RAST.CDS.4249. Rhea 17940; KEGG R01016; MetaNetX MNXR101551.
- Reduced glutathione + methylglyoxal → (R)-S-lactoylglutathionate(1-) in the cytosol. Lactoylglutathione Lyase (EC 4.4.1.5), encoded by Bacillus_pseudomycoides_219298__.RAST.CDS.3414. Rhea 19072; KEGG R02530; MetaNetX MNXR100355.

Genes: Bacillus_pseudomycoides_219298__.RAST.CDS.3982, Bacillus_pseudomycoides_219298__.RAST.CDS.5129, Bacillus_pseudomycoides_219298__.RAST.CDS.579, Bacillus_pseudomycoides_219298__.RAST.CDS.1537, Bacillus_pseudomycoides_219298__.RAST.CDS.1766, Bacillus_pseudomycoides_219298__.RAST.CDS.1765, Bacillus_pseudomycoides_219298__.RAST.CDS.1808, Bacillus_pseudomycoides_219298__.RAST.CDS.3935, Bacillus_pseudomycoides_219298__.RAST.CDS.3934, Bacillus_pseudomycoides_219298__.RAST.CDS.1736, Bacillus_pseudomycoides_219298__.RAST.CDS.747, Bacillus_pseudomycoides_219298__.RAST.CDS.3414, Bacillus_pseudomycoides_219298__.RAST.CDS.2045, Bacillus_pseudomycoides_219298__.RAST.CDS.2167, Bacillus_pseudomycoides_219298__.RAST.CDS.4568, Bacillus_pseudomycoides_219298__.RAST.CDS.1768, Bacillus_pseudomycoides_219298__.RAST.CDS.3215, Bacillus_pseudomycoides_219298__.RAST.CDS.4249, Bacillus_pseudomycoides_219298__.RAST.CDS.3134, Bacillus_pseudomycoides_219298__.RAST.CDS.3135, Bacillus_pseudomycoides_219298__.RAST.CDS.5122, Bacillus_pseudomycoides_219298__.RAST.CDS.2569, Bacillus_pseudomycoides_219298__.RAST.CDS.4845